Cytosolic DNA-sensing pathway - Corvus brachyrhynchos (American crow)
KEGG pathway cbrc04623
Organism: Corvus brachyrhynchos (American crow) (Eukaryotes > Animals > Birds > Passeriformes)
Derived from the reference map by orthology, which does not show that the pathway is active here.
Class: Organismal Systems > Immune system

Interactions and regulation (reference wiring, genes placed by orthology)
Key: -> activation, -| inhibition, => induced expression, =| repressed expression, --- binding, -+- dissociation, ..> indirect effect, -/- lost interaction, ... state change.
DNASE2B -| DNA (indirect effect)
DNA -> CGAS; DDX41
DNA -> RIGI (indirect effect)
DDX41 -> STING1
CGAS => Cyclic GMP-AMP
Cyclic GMP-AMP -> STING1 (binding/association)
RIGI -> MAVS
MAVS -> NFKB1 (indirect effect)
MAVS --- STING1
NFKB1 => IL6
SAMHD1 -| DNA (indirect effect)
ADAR -| DNA (indirect effect)
the complex of ZDHHC1 + STING1 -> TBK1; IKBKE
IKBKE --- IRF7
IRF7 => 103613130 [IFNA]; 108449705 [IFNB]
TBK1 --- IRF7
RIPK1 -> CHUK/IKBKB (phosphorylation)
CHUK/IKBKB phosphorylates NFKBIA
NFKBIA -+- NFKB1
NFKB1 => 103618329 [CCL4]/103618330 [CCL4]; 103618331 [CCL5]/103625618 [CCL5]
CASP8 -> CASP3/CASP7
CASP3/CASP7 -> GSDME

Genes
POLR3A (103623747): DNA-directed RNA polymerase III subunit RPC1 [K03018; EC 2.7.7.6]
POLR3B (103618035): DNA-directed RNA polymerase III subunit RPC2 isoform X1 [K03021; EC 2.7.7.6]
POLR3C (103612074): DNA-directed RNA polymerase III subunit RPC3 isoform X1 [K03023]
POLR3D (108446263): DNA-directed RNA polymerase III subunit RPC4 [K03026]
POLR3E (103615452): DNA-directed RNA polymerase III subunit RPC5 isoform X1 [K14721]
POLR1C (103624124): DNA-directed RNA polymerases I and III subunit RPAC1 [K03027]
103622359: DNA-directed RNA polymerases I and III subunit RPAC2 [K03020]
POLR3H (103618114): DNA-directed RNA polymerase III subunit RPC8 [K03022]
POLR3GL (103612054): DNA-directed RNA polymerase III subunit RPC7-like [K03024]
POLR3G (108445512): LOW QUALITY PROTEIN: DNA-directed RNA polymerase III subunit RPC7 [K03024]
POLR3F (103612663): DNA-directed RNA polymerase III subunit RPC6 [K03025]
POLR2E (103622184): DNA-directed RNA polymerases I, II, and III subunit RPABC1 [K03013]
POLR2F (103618225): DNA-directed RNA polymerases I, II, and III subunit RPABC2 [K03014]
POLR2H (103625120): DNA-directed RNA polymerases I, II, and III subunit RPABC3 [K03016]
POLR2K (103612962): DNA-directed RNA polymerases I, II, and III subunit RPABC4 [K03009]
POLR2L (103620689): DNA-directed RNA polymerases I, II, and III subunit RPABC5 [K03007]
RIGI (103616425): probable ATP-dependent RNA helicase DDX58 [K12646; EC 5.6.2.6]
MAVS (103621121): mitochondrial antiviral-signaling protein [K12648]
NFKB1 (103617381): nuclear factor NF-kappa-B p105 subunit [K02580]
IL6 (103613552): interleukin-6 [K05405]
G3BP1 (103611416): ras GTPase-activating protein-binding protein 1 isoform X1 [K17265; EC 5.6.2.5, 5.6.2.3]
CGAS (103619163): cyclic GMP-AMP synthase [K17834; EC 2.7.7.86]
STING1 (103624899): stimulator of interferon genes protein isoform X2 [K12654]
ZDHHC1 (103620144): probable palmitoyltransferase ZDHHC1 isoform X2 [K20027; EC 2.3.1.225]
DDX41 (103611456): probable ATP-dependent RNA helicase DDX41 [K13116; EC 5.6.2.7]
TBK1 (103614801): serine/threonine-protein kinase TBK1 [K05410; EC 2.7.11.10]
IKBKE (103620365): inhibitor of nuclear factor kappa-B kinase subunit epsilon isoform X1 [K07211; EC 2.7.11.10]
IRF7 (103620899): interferon regulatory factor 7 [K09447]
103613130: interferon alpha-2 [K05414]
108449705: interferon-like [K05415]
RIPK1 (103618647): receptor-interacting serine/threonine-protein kinase 1 isoform X1 [K02861; EC 2.7.11.1]
CHUK (103615287): LOW QUALITY PROTEIN: inhibitor of nuclear factor kappa-B kinase subunit alpha [K04467; EC 2.7.11.10]
IKBKB (103615481): inhibitor of nuclear factor kappa-B kinase subunit beta isoform X1 [K07209; EC 2.7.11.10]
NFKBIA (103621011): NF-kappa-B inhibitor alpha [K04734]
103618329: C-C motif chemokine 4 homolog [K12964]
103618330: C-C motif chemokine 4 homolog [K12964]
103618331: C-C motif chemokine 5 [K12499]
103625618: C-C motif chemokine 5-like [K12499]
FADD (103614707): FAS-associated death domain protein [K02373]
CASP8 (103612136): caspase-8 isoform X1 [K04398; EC 3.4.22.61]
MLKL (103620286): mixed lineage kinase domain-like protein [K08849; EC 2.7.11.1]
CASP3 (103622495): caspase-3 [K02187; EC 3.4.22.56]
CASP7 (103616278): caspase-7 [K04397; EC 3.4.22.60]
GSDME (103613530): non-syndromic hearing impairment protein 5 isoform X1 [K22146]
IL1B (103620337): interleukin-1 beta [K04519]
IL18 (103618509): interleukin-18 isoform X3 [K05482]
ADAR (103611252): double-stranded RNA-specific adenosine deaminase [K12968; EC 3.5.4.37]
SAMHD1 (103624274): deoxynucleoside triphosphate triphosphohydrolase SAMHD1 [K22544; EC 3.1.5.-]
DNASE2B (103612623): deoxyribonuclease-2-beta [K01158; EC 3.1.22.1]
